EMBL GEMs Microbacterium oxydans: Carbohydrates and related molecules
Organism: Microbacterium oxydans
7 reactions and 2 genes.
The model file names no subsystems; reactions are grouped by the subsystem or pathway that their identifiers have in BiGG, VMH, KEGG or MetaCyc, so a group may be only a fragment of its pathway.

1. Aldehyde dehydrogenase  propanal  NAD (ALDD3)
   H2O + NAD+ + Propanal → 2 H+ + NADH + Propionate (n-C3:0)  (cytosol)
   Genes: WP_091028203.1

2. Aldehyde dehydrogenase  aminoacetaldehyde  NAD (ALDD31_1)
   H2O + NAD+ + Aminoacetaldehyde → Glycine + H+ + NADH  (cytosol)
   Genes: WP_091028203.1

3. Aldehyde dehydrogenase  hexanal  NAD (ALDD6), EC 1.2.1.3, 1.2.1.36, 1.2.1.48
   H2O + NAD+ + Hexanal → 2 H+ + Hexanoate (n-C6:0) + NADH  (cytosol)
   Genes: WP_091028203.1

4. FORAMD, EC 3.5.1.49
   H2O + Formamide → Formate + Ammonium  (cytosol)

5. Inositol catabolic reactions  lumped (INSCR)
   ATP + 2-Inosose → ADP + Dihydroxyacetone phosphate + 2 H+ + Malonate semialdehyde  (cytosol)

6. Alpha N arabinofuranosidase (LAAF)
   3 H2O + Alpha L Arabinan → 3 L-Arabinose  (extracellular space)
   Genes: WP_091032110.1

7. B phosphoglucomutase (PGMT_B), EC 5.4.2.6
   Beta D glucose 6 phosphate ⇌ Beta D Glucose 1 phosphate  (cytosol)